Thhalv10019045m.g targets
Eutrema salsugineum, PlantRegMap

Method: promoter motif matches that lie in conserved elements or pass the FunTFBS conservation filter

Targets with a functional binding site (FunTFBS) (193):
Thhalv10014006m.g Thhalv10014432m.g Thhalv10003757m.g Thhalv10017380m.g Thhalv10025966m.g Thhalv10001849m.g Thhalv10008219m.g Thhalv10028676m.g Thhalv10013699m.g Thhalv10006899m.g Thhalv10016049m.g Thhalv10007707m.g Thhalv10012993m.g Thhalv10008165m.g Thhalv10020887m.g Thhalv10010581m.g Thhalv10027436m.g Thhalv10001641m.g Thhalv10007546m.g Thhalv10019862m.g Thhalv10018458m.g Thhalv10003793m.g Thhalv10024429m.g Thhalv10017882m.g Thhalv10016881m.g
Thhalv10000956m.g Thhalv10019863m.g Thhalv10011534m.g Thhalv10006665m.g Thhalv10000592m.g Thhalv10014736m.g Thhalv10000969m.g Thhalv10019824m.g Thhalv10025154m.g Thhalv10001716m.g Thhalv10003879m.g Thhalv10018397m.g Thhalv10016362m.g Thhalv10021734m.g Thhalv10005880m.g Thhalv10011495m.g Thhalv10002849m.g Thhalv10018656m.g Thhalv10001294m.g Thhalv10016095m.g Thhalv10018922m.g Thhalv10012958m.g Thhalv10001611m.g Thhalv10004676m.g Thhalv10004200m.g
Thhalv10016285m.g Thhalv10002256m.g Thhalv10006204m.g Thhalv10014876m.g Thhalv10012616m.g Thhalv10025060m.g Thhalv10003939m.g Thhalv10017988m.g Thhalv10007372m.g Thhalv10000162m.g Thhalv10019068m.g Thhalv10010182m.g Thhalv10020724m.g Thhalv10017359m.g Thhalv10005610m.g Thhalv10026395m.g Thhalv10006677m.g Thhalv10026288m.g Thhalv10004101m.g Thhalv10028383m.g Thhalv10007614m.g Thhalv10003218m.g Thhalv10001730m.g Thhalv10013594m.g Thhalv10026675m.g
Thhalv10020803m.g Thhalv10024681m.g Thhalv10002373m.g Thhalv10018098m.g Thhalv10008591m.g Thhalv10017945m.g Thhalv10007528m.g Thhalv10012955m.g Thhalv10020261m.g Thhalv10014152m.g Thhalv10018400m.g Thhalv10022776m.g Thhalv10027155m.g Thhalv10015731m.g Thhalv10000838m.g Thhalv10013686m.g Thhalv10024189m.g Thhalv10008793m.g Thhalv10000120m.g Thhalv10026407m.g Thhalv10013834m.g Thhalv10008144m.g Thhalv10024639m.g Thhalv10006276m.g Thhalv10011439m.g
Thhalv10004010m.g Thhalv10009604m.g Thhalv10011644m.g Thhalv10017530m.g Thhalv10008936m.g Thhalv10005052m.g Thhalv10001303m.g Thhalv10027760m.g Thhalv10022871m.g Thhalv10024278m.g Thhalv10024841m.g Thhalv10024585m.g Thhalv10023900m.g Thhalv10000007m.g Thhalv10020178m.g Thhalv10010015m.g Thhalv10008542m.g Thhalv10013351m.g Thhalv10019201m.g Thhalv10017089m.g Thhalv10018848m.g Thhalv10012845m.g Thhalv10008119m.g Thhalv10022627m.g Thhalv10018536m.g
Thhalv10009553m.g Thhalv10020597m.g Thhalv10025825m.g Thhalv10017783m.g Thhalv10017219m.g Thhalv10028369m.g Thhalv10012528m.g Thhalv10004317m.g Thhalv10000167m.g Thhalv10008336m.g Thhalv10010059m.g Thhalv10024628m.g Thhalv10014256m.g Thhalv10019115m.g Thhalv10026108m.g Thhalv10022704m.g Thhalv10005464m.g Thhalv10021274m.g Thhalv10018373m.g Thhalv10007313m.g Thhalv10018561m.g Thhalv10000227m.g Thhalv10022300m.g Thhalv10021117m.g Thhalv10021220m.g
Thhalv10013493m.g Thhalv10010704m.g Thhalv10005252m.g Thhalv10018229m.g Thhalv10007203m.g Thhalv10025468m.g Thhalv10026238m.g Thhalv10004587m.g Thhalv10002729m.g Thhalv10014075m.g Thhalv10020682m.g Thhalv10010305m.g Thhalv10011143m.g Thhalv10018937m.g Thhalv10012715m.g Thhalv10001774m.g Thhalv10016683m.g Thhalv10009998m.g Thhalv10004167m.g Thhalv10021142m.g Thhalv10019788m.g Thhalv10014049m.g Thhalv10016406m.g Thhalv10014167m.g Thhalv10016987m.g
Thhalv10021098m.g Thhalv10016159m.g Thhalv10015987m.g Thhalv10017502m.g Thhalv10015844m.g Thhalv10000058m.g Thhalv10006956m.g Thhalv10014150m.g Thhalv10004260m.g Thhalv10025017m.g Thhalv10028522m.g Thhalv10025247m.g Thhalv10014914m.g Thhalv10010389m.g Thhalv10027503m.g Thhalv10025164m.g Thhalv10017083m.g Thhalv10021724m.g

Targets with a motif in a conserved element (712):
Thhalv10023612m.g, Thhalv10026187m.g, Thhalv10004275m.g, Thhalv10000394m.g, Thhalv10026095m.g, Thhalv10021053m.g, Thhalv10021563m.g, Thhalv10008683m.g, Thhalv10009436m.g, Thhalv10006601m.g, Thhalv10015071m.g, Thhalv10024555m.g, Thhalv10011668m.g, Thhalv10022174m.g, Thhalv10018517m.g, Thhalv10015949m.g, Thhalv10010245m.g, Thhalv10007475m.g, Thhalv10014986m.g, Thhalv10020957m.g, Thhalv10026528m.g, Thhalv10003627m.g, Thhalv10008278m.g, Thhalv10006788m.g, Thhalv10015488m.g,
Thhalv10023247m.g, Thhalv10013186m.g, Thhalv10012639m.g, Thhalv10027199m.g, Thhalv10000739m.g, Thhalv10004431m.g, Thhalv10002333m.g, Thhalv10026630m.g, Thhalv10010779m.g, Thhalv10029025m.g, Thhalv10004095m.g, Thhalv10001455m.g, Thhalv10011415m.g, Thhalv10026034m.g, Thhalv10005911m.g, Thhalv10012508m.g, Thhalv10017983m.g, Thhalv10005794m.g, Thhalv10004732m.g, Thhalv10006694m.g, Thhalv10021184m.g, Thhalv10010433m.g, Thhalv10029407m.g, Thhalv10024389m.g, Thhalv10009296m.g,
Thhalv10021259m.g, Thhalv10013300m.g, Thhalv10016100m.g, Thhalv10003154m.g, Thhalv10006994m.g, Thhalv10007091m.g, Thhalv10009644m.g, Thhalv10020220m.g, Thhalv10006183m.g, Thhalv10027721m.g, Thhalv10005977m.g, Thhalv10022443m.g, Thhalv10025541m.g, Thhalv10025433m.g, Thhalv10025116m.g, Thhalv10006029m.g, Thhalv10022661m.g, Thhalv10018260m.g, Thhalv10004765m.g, Thhalv10026280m.g, Thhalv10006483m.g, Thhalv10011454m.g, Thhalv10018568m.g, Thhalv10013571m.g, Thhalv10012894m.g,
Thhalv10008417m.g, Thhalv10018241m.g, Thhalv10016081m.g, Thhalv10005192m.g, Thhalv10022018m.g, Thhalv10029374m.g, Thhalv10005309m.g, Thhalv10019495m.g, Thhalv10006597m.g, Thhalv10008558m.g, Thhalv10006265m.g, Thhalv10005785m.g, Thhalv10023768m.g, Thhalv10016859m.g, Thhalv10006947m.g, Thhalv10025993m.g, Thhalv10010298m.g, Thhalv10029450m.g, Thhalv10005461m.g, Thhalv10006846m.g, Thhalv10019644m.g, Thhalv10025811m.g, Thhalv10018702m.g, Thhalv10005448m.g, Thhalv10027549m.g,
Thhalv10027410m.g, Thhalv10013218m.g, Thhalv10002616m.g, Thhalv10019145m.g, Thhalv10006048m.g, Thhalv10025186m.g, Thhalv10012545m.g, Thhalv10024949m.g, Thhalv10004539m.g, Thhalv10009143m.g, Thhalv10026065m.g, Thhalv10015965m.g, Thhalv10022555m.g, Thhalv10001438m.g, Thhalv10023617m.g, Thhalv10007725m.g, Thhalv10009723m.g, Thhalv10011061m.g, Thhalv10020828m.g, Thhalv10021004m.g, Thhalv10003706m.g, Thhalv10011051m.g, Thhalv10015370m.g, Thhalv10015733m.g, Thhalv10020874m.g,
Thhalv10001498m.g, Thhalv10024374m.g, Thhalv10014276m.g, Thhalv10021333m.g, Thhalv10021361m.g, Thhalv10015981m.g, Thhalv10017969m.g, Thhalv10011161m.g, Thhalv10010160m.g, Thhalv10014355m.g, Thhalv10026664m.g, Thhalv10008846m.g, Thhalv10013940m.g, Thhalv10016711m.g, Thhalv10020337m.g, Thhalv10006730m.g, Thhalv10003965m.g, Thhalv10013440m.g, Thhalv10025196m.g, Thhalv10018455m.g, Thhalv10000412m.g, Thhalv10028294m.g, Thhalv10023739m.g, Thhalv10001749m.g, Thhalv10021836m.g,
Thhalv10022591m.g, Thhalv10002411m.g, Thhalv10019558m.g, Thhalv10019904m.g, Thhalv10027219m.g, Thhalv10018132m.g, Thhalv10019600m.g, Thhalv10021296m.g, Thhalv10026090m.g, Thhalv10016764m.g, Thhalv10027319m.g, Thhalv10016952m.g, Thhalv10028700m.g, Thhalv10001456m.g, Thhalv10015380m.g, Thhalv10009934m.g, Thhalv10011678m.g, Thhalv10002859m.g, Thhalv10017508m.g, Thhalv10024402m.g, Thhalv10010235m.g, Thhalv10021243m.g, Thhalv10014061m.g, Thhalv10004504m.g, Thhalv10011490m.g,
Thhalv10013085m.g, Thhalv10026643m.g, Thhalv10020636m.g, Thhalv10019066m.g, Thhalv10028743m.g, Thhalv10019849m.g, Thhalv10016421m.g, Thhalv10004496m.g, Thhalv10018817m.g, Thhalv10009408m.g, Thhalv10008859m.g, Thhalv10009418m.g, Thhalv10008395m.g, Thhalv10012905m.g, Thhalv10011295m.g, Thhalv10014186m.g, Thhalv10005184m.g, Thhalv10013195m.g, Thhalv10024805m.g, Thhalv10029529m.g, Thhalv10020686m.g, Thhalv10008055m.g, Thhalv10016776m.g, Thhalv10017892m.g, Thhalv10003294m.g,
Thhalv10017881m.g, Thhalv10024246m.g, Thhalv10013967m.g, Thhalv10018518m.g, Thhalv10007716m.g, Thhalv10015395m.g, Thhalv10004427m.g, Thhalv10006482m.g, Thhalv10005259m.g, Thhalv10003918m.g, Thhalv10017475m.g, Thhalv10000270m.g, Thhalv10006554m.g, Thhalv10026477m.g, Thhalv10029030m.g, Thhalv10020955m.g, Thhalv10026942m.g, Thhalv10019988m.g, Thhalv10011537m.g, Thhalv10003016m.g, Thhalv10024425m.g, Thhalv10005769m.g, Thhalv10012374m.g, Thhalv10009536m.g, Thhalv10016091m.g,
Thhalv10002454m.g, Thhalv10005239m.g, Thhalv10025847m.g, Thhalv10018483m.g, Thhalv10009505m.g, Thhalv10012210m.g, Thhalv10013161m.g, Thhalv10025286m.g, Thhalv10028573m.g, Thhalv10003718m.g, Thhalv10005726m.g, Thhalv10008894m.g, Thhalv10023125m.g, Thhalv10009713m.g, Thhalv10025276m.g, Thhalv10019411m.g, Thhalv10013460m.g, Thhalv10019625m.g, Thhalv10006014m.g, Thhalv10005906m.g, Thhalv10026462m.g, Thhalv10021942m.g, Thhalv10014749m.g, Thhalv10020892m.g, Thhalv10014005m.g,
Thhalv10022647m.g, Thhalv10005362m.g, Thhalv10002495m.g, Thhalv10025454m.g, Thhalv10023141m.g, Thhalv10023633m.g, Thhalv10011359m.g, Thhalv10006695m.g, Thhalv10027047m.g, Thhalv10021676m.g, Thhalv10028744m.g, Thhalv10016101m.g, Thhalv10021379m.g, Thhalv10013334m.g, Thhalv10001702m.g, Thhalv10018189m.g, Thhalv10027261m.g, Thhalv10020779m.g, Thhalv10002683m.g, Thhalv10016863m.g, Thhalv10016407m.g, Thhalv10014797m.g, Thhalv10012942m.g, Thhalv10013700m.g, Thhalv10011437m.g,
Thhalv10000673m.g, Thhalv10009379m.g, Thhalv10009443m.g, Thhalv10008738m.g, Thhalv10024959m.g, Thhalv10026342m.g, Thhalv10020858m.g, Thhalv10028417m.g, Thhalv10012411m.g, Thhalv10012819m.g, Thhalv10019986m.g, Thhalv10011215m.g, Thhalv10015711m.g, Thhalv10024865m.g, Thhalv10002672m.g, Thhalv10021284m.g, Thhalv10005762m.g, Thhalv10009041m.g, Thhalv10027091m.g, Thhalv10009477m.g, Thhalv10001957m.g, Thhalv10013289m.g, Thhalv10002029m.g, Thhalv10004042m.g, Thhalv10014979m.g,
Thhalv10021097m.g, Thhalv10022022m.g, Thhalv10015215m.g, Thhalv10024449m.g, Thhalv10025027m.g, Thhalv10004059m.g, Thhalv10019277m.g, Thhalv10017217m.g, Thhalv10004791m.g, Thhalv10003355m.g, Thhalv10020062m.g, Thhalv10004759m.g, Thhalv10013048m.g, Thhalv10011023m.g, Thhalv10016860m.g, Thhalv10003869m.g, Thhalv10027657m.g, Thhalv10016138m.g, Thhalv10006570m.g, Thhalv10011877m.g, Thhalv10007831m.g, Thhalv10008051m.g, Thhalv10006958m.g, Thhalv10021715m.g, Thhalv10022124m.g,
Thhalv10004341m.g, Thhalv10010423m.g, Thhalv10004693m.g, Thhalv10012474m.g, Thhalv10027265m.g, Thhalv10024937m.g, Thhalv10014808m.g, Thhalv10021814m.g, Thhalv10018319m.g, Thhalv10014135m.g, Thhalv10020685m.g, Thhalv10018802m.g, Thhalv10023785m.g, Thhalv10000152m.g, Thhalv10026162m.g, Thhalv10010268m.g, Thhalv10027396m.g, Thhalv10011294m.g, Thhalv10010243m.g, Thhalv10025350m.g, Thhalv10009930m.g, Thhalv10020851m.g, Thhalv10022057m.g, Thhalv10026581m.g, Thhalv10009266m.g,
Thhalv10004692m.g, Thhalv10022626m.g, Thhalv10009295m.g, Thhalv10001293m.g, Thhalv10001488m.g, Thhalv10023872m.g, Thhalv10009626m.g, Thhalv10002403m.g, Thhalv10003781m.g, Thhalv10023275m.g, Thhalv10014813m.g, Thhalv10000795m.g, Thhalv10017191m.g, Thhalv10026434m.g, Thhalv10002410m.g, Thhalv10014978m.g, Thhalv10024609m.g, Thhalv10005732m.g, Thhalv10007573m.g, Thhalv10019853m.g, Thhalv10027216m.g, Thhalv10017606m.g, Thhalv10014805m.g, Thhalv10027426m.g, Thhalv10022203m.g,
Thhalv10017014m.g, Thhalv10005820m.g, Thhalv10014934m.g, Thhalv10007930m.g, Thhalv10011944m.g, Thhalv10014494m.g, Thhalv10021419m.g, Thhalv10010367m.g, Thhalv10028063m.g, Thhalv10018180m.g, Thhalv10021767m.g, Thhalv10005797m.g, Thhalv10004012m.g, Thhalv10021682m.g, Thhalv10020730m.g, Thhalv10019207m.g, Thhalv10022572m.g, Thhalv10007288m.g, Thhalv10004752m.g, Thhalv10027221m.g, Thhalv10001283m.g, Thhalv10019410m.g, Thhalv10005821m.g, Thhalv10023565m.g, Thhalv10001087m.g,
Thhalv10005792m.g, Thhalv10004844m.g, Thhalv10016358m.g, Thhalv10002069m.g, Thhalv10007576m.g, Thhalv10017924m.g, Thhalv10001247m.g, Thhalv10028857m.g, Thhalv10014473m.g, Thhalv10002675m.g, Thhalv10003765m.g, Thhalv10016982m.g, Thhalv10025985m.g, Thhalv10012677m.g, Thhalv10024563m.g, Thhalv10003310m.g, Thhalv10006150m.g, Thhalv10017869m.g, Thhalv10008472m.g, Thhalv10004256m.g, Thhalv10008133m.g, Thhalv10017474m.g, Thhalv10011531m.g, Thhalv10024413m.g, Thhalv10018021m.g,
Thhalv10007014m.g, Thhalv10000318m.g, Thhalv10016752m.g, Thhalv10008907m.g, Thhalv10001290m.g, Thhalv10021215m.g, Thhalv10020039m.g, Thhalv10011676m.g, Thhalv10028358m.g, Thhalv10019333m.g, Thhalv10029049m.g, Thhalv10014837m.g, Thhalv10001291m.g, Thhalv10002433m.g, Thhalv10017052m.g, Thhalv10028842m.g, Thhalv10004293m.g, Thhalv10016896m.g, Thhalv10010585m.g, Thhalv10020720m.g, Thhalv10021391m.g, Thhalv10018104m.g, Thhalv10013638m.g, Thhalv10012194m.g, Thhalv10010548m.g,
Thhalv10013155m.g, Thhalv10021970m.g, Thhalv10006361m.g, Thhalv10005042m.g, Thhalv10006055m.g, Thhalv10012153m.g, Thhalv10011550m.g, Thhalv10022614m.g, Thhalv10014336m.g, Thhalv10015842m.g, Thhalv10002374m.g, Thhalv10008954m.g, Thhalv10027613m.g, Thhalv10007106m.g, Thhalv10017389m.g, Thhalv10011303m.g, Thhalv10007444m.g, Thhalv10013472m.g, Thhalv10011609m.g, Thhalv10006096m.g, Thhalv10022167m.g, Thhalv10020390m.g, Thhalv10015338m.g, Thhalv10022585m.g, Thhalv10019963m.g,
Thhalv10026321m.g, Thhalv10010212m.g, Thhalv10007582m.g, Thhalv10022589m.g, Thhalv10008513m.g, Thhalv10018029m.g, Thhalv10017027m.g, Thhalv10003673m.g, Thhalv10006638m.g, Thhalv10009033m.g, Thhalv10014523m.g, Thhalv10010498m.g, Thhalv10001791m.g, Thhalv10007540m.g, Thhalv10028349m.g, Thhalv10010312m.g, Thhalv10011340m.g, Thhalv10016770m.g, Thhalv10029271m.g, Thhalv10027627m.g, Thhalv10022236m.g, Thhalv10001366m.g, Thhalv10017135m.g, Thhalv10005016m.g, Thhalv10012783m.g,
Thhalv10015534m.g, Thhalv10022058m.g, Thhalv10019131m.g, Thhalv10014142m.g, Thhalv10014756m.g, Thhalv10015861m.g, Thhalv10022581m.g, Thhalv10015413m.g, Thhalv10024385m.g, Thhalv10006463m.g, Thhalv10003396m.g, Thhalv10013043m.g, Thhalv10001778m.g, Thhalv10002018m.g, Thhalv10009198m.g, Thhalv10012516m.g, Thhalv10007047m.g, Thhalv10004631m.g, Thhalv10023869m.g, Thhalv10018096m.g, Thhalv10023291m.g, Thhalv10024580m.g, Thhalv10013735m.g, Thhalv10016179m.g, Thhalv10000312m.g,
Thhalv10020072m.g, Thhalv10018303m.g, Thhalv10015815m.g, Thhalv10017822m.g, Thhalv10013545m.g, Thhalv10027899m.g, Thhalv10023456m.g, Thhalv10007287m.g, Thhalv10027536m.g, Thhalv10002114m.g, Thhalv10026260m.g, Thhalv10014933m.g, Thhalv10005107m.g, Thhalv10016084m.g, Thhalv10010448m.g, Thhalv10013790m.g, Thhalv10007188m.g, Thhalv10012308m.g, Thhalv10007966m.g, Thhalv10000297m.g, Thhalv10014223m.g, Thhalv10003924m.g, Thhalv10025946m.g, Thhalv10016271m.g, Thhalv10013981m.g,
Thhalv10005971m.g, Thhalv10017872m.g, Thhalv10020339m.g, Thhalv10009682m.g, Thhalv10006440m.g, Thhalv10009321m.g, Thhalv10022017m.g, Thhalv10002440m.g, Thhalv10009195m.g, Thhalv10016057m.g, Thhalv10013477m.g, Thhalv10016533m.g, Thhalv10000754m.g, Thhalv10020485m.g, Thhalv10013524m.g, Thhalv10028685m.g, Thhalv10018522m.g, Thhalv10023991m.g, Thhalv10006088m.g, Thhalv10004137m.g, Thhalv10026475m.g, Thhalv10023899m.g, Thhalv10016346m.g, Thhalv10018913m.g, Thhalv10015229m.g,
Thhalv10013295m.g, Thhalv10011650m.g, Thhalv10011571m.g, Thhalv10013124m.g, Thhalv10004006m.g, Thhalv10017503m.g, Thhalv10011054m.g, Thhalv10018833m.g, Thhalv10003267m.g, Thhalv10002595m.g, Thhalv10005715m.g, Thhalv10020789m.g, Thhalv10013921m.g, Thhalv10025462m.g, Thhalv10021380m.g, Thhalv10007720m.g, Thhalv10024238m.g, Thhalv10007383m.g, Thhalv10008539m.g, Thhalv10013326m.g, Thhalv10013671m.g, Thhalv10020894m.g, Thhalv10015458m.g, Thhalv10008196m.g, Thhalv10018443m.g,
Thhalv10007193m.g, Thhalv10004874m.g, Thhalv10014094m.g, Thhalv10004358m.g, Thhalv10001809m.g, Thhalv10010184m.g, Thhalv10023594m.g, Thhalv10001525m.g, Thhalv10016427m.g, Thhalv10022929m.g, Thhalv10008194m.g, Thhalv10003682m.g, Thhalv10014828m.g, Thhalv10016495m.g, Thhalv10022575m.g, Thhalv10021660m.g, Thhalv10008942m.g, Thhalv10020397m.g, Thhalv10003629m.g, Thhalv10006173m.g, Thhalv10025875m.g, Thhalv10017305m.g, Thhalv10000305m.g, Thhalv10010221m.g, Thhalv10006216m.g,
Thhalv10001733m.g, Thhalv10024708m.g, Thhalv10018219m.g, Thhalv10014179m.g, Thhalv10014140m.g, Thhalv10010065m.g, Thhalv10024004m.g, Thhalv10022353m.g, Thhalv10019455m.g, Thhalv10010411m.g, Thhalv10017774m.g, Thhalv10012661m.g, Thhalv10004220m.g, Thhalv10002135m.g, Thhalv10006472m.g, Thhalv10011482m.g, Thhalv10019026m.g, Thhalv10020867m.g, Thhalv10016747m.g, Thhalv10021375m.g, Thhalv10026562m.g, Thhalv10024900m.g, Thhalv10016090m.g, Thhalv10015891m.g, Thhalv10016908m.g,
Thhalv10013050m.g, Thhalv10022749m.g, Thhalv10006579m.g, Thhalv10006149m.g, Thhalv10018393m.g, Thhalv10024227m.g, Thhalv10012678m.g, Thhalv10000079m.g, Thhalv10012609m.g, Thhalv10022941m.g, Thhalv10008642m.g, Thhalv10005256m.g, Thhalv10011171m.g, Thhalv10013133m.g, Thhalv10008577m.g, Thhalv10022204m.g, Thhalv10020073m.g, Thhalv10015314m.g, Thhalv10025344m.g, Thhalv10004956m.g, Thhalv10022161m.g, Thhalv10018211m.g, Thhalv10009696m.g, Thhalv10020556m.g, Thhalv10023539m.g,
Thhalv10020273m.g, Thhalv10028641m.g, Thhalv10026317m.g, Thhalv10000943m.g, Thhalv10013937m.g, Thhalv10018005m.g, Thhalv10015909m.g, Thhalv10023525m.g, Thhalv10006098m.g, Thhalv10008298m.g, Thhalv10000180m.g, Thhalv10007232m.g, Thhalv10005191m.g, Thhalv10023310m.g, Thhalv10024455m.g, Thhalv10020825m.g, Thhalv10014122m.g, Thhalv10023098m.g, Thhalv10018983m.g, Thhalv10020324m.g, Thhalv10005590m.g, Thhalv10015784m.g, Thhalv10026563m.g, Thhalv10012552m.g, Thhalv10001295m.g,
Thhalv10028843m.g, Thhalv10021174m.g, Thhalv10023732m.g, Thhalv10016966m.g, Thhalv10008888m.g, Thhalv10009159m.g, Thhalv10005022m.g, Thhalv10003722m.g, Thhalv10028226m.g, Thhalv10006389m.g, Thhalv10002026m.g, Thhalv10021263m.g
